Organism: Mus musculus (translated from human by orthology)
Modification: phosphorylation
Evidence: text mining, prediction, high-throughput screens or automatic expansion of pathway diagrams; not curated as such by hand; the effect may be indirect

Proteins and sites reported downstream:
[this protein]: Ser487 [Sparser; PMID 33593309]

Upstream protein: Ncoa2
Protein name: Nuclear receptor coactivator 2